# Lipoic acid metabolism - Zophobihabitans entericus
KEGG pathway orb00785
Organism: Zophobihabitans entericus (Prokaryotes > Bacteria > other Gammaproteobacteria > Zophobihabitans)
Projected from a reference pathway through KEGG orthologs, so not all of it need apply to this organism.
Class: Metabolism > Metabolism of cofactors and vitamins

Pyruvate oxidation, pyruvate => acetyl-CoA (module M00307, complete in this genome):
1. Pyruvate + Thiamin diphosphate => 2-(alpha-Hydroxyethyl)thiamine diphosphate. Pyruvate + Thiamin diphosphate <=> 2-(alpha-Hydroxyethyl)thiamine diphosphate + CO2 (R00014, EC 1.2.4.1). Catalysed by pyruvate dehydrogenase E1 component: aceE (IPMB12_08775).
2. 2-(alpha-Hydroxyethyl)thiamine diphosphate + Enzyme N6-(lipoyl)lysine <=> [Dihydrolipoyllysine-residue acetyltransferase] S-acetyldihydrolipoyllysine + Thiamin diphosphate (R03270, EC 1.2.4.1). Catalysed by pyruvate dehydrogenase E1 component: aceE.
3. [Dihydrolipoyllysine-residue acetyltransferase] S-acetyldihydrolipoyllysine => Acetyl-CoA + Enzyme N6-(dihydrolipoyl)lysine. Acetyl-CoA + Enzyme N6-(dihydrolipoyl)lysine <=> CoA + [Dihydrolipoyllysine-residue acetyltransferase] S-acetyldihydrolipoyllysine (R02569, EC 2.3.1.12). Catalysed by pyruvate dehydrogenase E2 component (dihydrolipoyllysine-residue acetyltransferase): IPMB12_02070, aceF (IPMB12_08780).
- Alternative to steps 1-3: Pyruvate => Acetyl-CoA. Pyruvate + CoA + NAD+ <=> Acetyl-CoA + CO2 + NADH + H+ (R00209, EC 1.2.1.104). Catalysed by pyruvate dehydrogenase E1 component: aceE; dihydrolipoyl dehydrogenase: lpdA (IPMB12_02075), lpdA (IPMB12_08785); pyruvate dehydrogenase E2 component (dihydrolipoyllysine-residue acetyltransferase): IPMB12_02070, aceF. Alternatively: 2 Reduced ferredoxin + Acetyl-CoA + CO2 + 2 H+ <=> 2 Oxidized ferredoxin + Pyruvate + CoA (R01196, EC 1.2.7.1). Catalysed by pyruvate-ferredoxin/flavodoxin oxidoreductase: nifJ (IPMB12_10005). Alternatively: Pyruvate + CoA + Oxidized flavodoxin <=> Acetyl-CoA + CO2 + Reduced flavodoxin (R10866, EC 1.2.8.1). Catalysed by pyruvate-ferredoxin/flavodoxin oxidoreductase: nifJ.
4. Enzyme N6-(dihydrolipoyl)lysine <=> Enzyme N6-(lipoyl)lysine. Enzyme N6-(dihydrolipoyl)lysine + NAD+ <=> Enzyme N6-(lipoyl)lysine + NADH + H+ (R07618, EC 1.8.1.4). Catalysed by dihydrolipoyl dehydrogenase: lpdA.

Lipoic acid biosynthesis, plants and bacteria, octanoyl-ACP => dihydrolipoyl-E2/H (module M00881, complete in this genome):
1. Octanoyl-[acp] => [Lipoyl-carrier protein E2]-N6-octanoyl-L-lysine. Octanoyl-[acp] + Lipoyl-carrier protein E2 <=> [Lipoyl-carrier protein E2]-N6-octanoyl-L-lysine + Acyl-carrier protein (R12427, EC 2.3.1.181). Catalysed by lipoyl(octanoyl) transferase: lipB (IPMB12_08770).
2. [Lipoyl-carrier protein E2]-N6-octanoyl-L-lysine => Enzyme N6-(dihydrolipoyl)lysine. [Lipoyl-carrier protein E2]-N6-octanoyl-L-lysine + [Fe-S] cluster scaffold protein carrying a [4Fe-4S]2+ cluster + 2 S-Adenosyl-L-methionine + 2 Reduced [2Fe-2S] ferredoxin + 8 H+ <=> Enzyme N6-(dihydrolipoyl)lysine + [Fe-S] cluster scaffold protein + 2 Hydrogen sulfide + 4 Fe2+ + 2 L-Methionine + 2 5'-Deoxyadenosine + 2 Oxidized [2Fe-2S] ferredoxin (R12423, EC 2.8.1.8). Catalysed by lipoyl synthase: lipA (IPMB12_08765).
3. From the substrate of step 1: Octanoyl-[acp] => [Glycine cleavage system H]-N6-octanoyl-L-lysine. Octanoyl-[acp] + Glycine cleavage system H <=> [Glycine cleavage system H]-N6-octanoyl-L-lysine + Acyl-carrier protein (R12428, EC 2.3.1.181). Catalysed by lipoyl(octanoyl) transferase: lipB.
4. [Glycine cleavage system H]-N6-octanoyl-L-lysine => Dihydrolipoylprotein. [Glycine cleavage system H]-N6-octanoyl-L-lysine + [Fe-S] cluster scaffold protein carrying a [4Fe-4S]2+ cluster + 2 S-Adenosyl-L-methionine + 2 Reduced [2Fe-2S] ferredoxin + 8 H+ <=> Dihydrolipoylprotein + [Fe-S] cluster scaffold protein + 2 Hydrogen sulfide + 4 Fe2+ + 2 L-Methionine + 2 5'-Deoxyadenosine + 2 Oxidized [2Fe-2S] ferredoxin (R12424, EC 2.8.1.8). Catalysed by lipoyl synthase: lipA.

Further reactions:
- Dihydrolipoylprotein <=> Lipoylprotein. Dihydrolipoylprotein + NAD+ <=> Lipoylprotein + NADH + H+ (R03815, EC 1.8.1.4). Catalysed by dihydrolipoyl dehydrogenase: lpdA.
- (R)-Lipoate => Lipoyl-AMP. ATP + (R)-Lipoate <=> Diphosphate + Lipoyl-AMP (R07770, EC 6.3.1.20). Catalysed by lipoate---protein ligase: IPMB12_10125.
- Octanoic acid => [Lipoyl-carrier protein E2]-N6-octanoyl-L-lysine. ATP + Octanoic acid + Lipoyl-carrier protein E2 <=> [Lipoyl-carrier protein E2]-N6-octanoyl-L-lysine + AMP + Diphosphate (R12429, EC 6.3.1.20). Catalysed by lipoate---protein ligase: IPMB12_10125.
- (R)-Lipoate => Lipoylprotein. ATP + (R)-Lipoate + Glycine cleavage system H <=> Lipoylprotein + AMP + Diphosphate (R12433, EC 6.3.1.20). Catalysed by lipoate---protein ligase: IPMB12_10125.
- Dihydrolipoate => Dihydrolipoyl-AMP. ATP + Dihydrolipoate <=> Dihydrolipoyl-AMP + Diphosphate (R12434). Catalysed by lipoate---protein ligase: IPMB12_10125.
- (R)-Lipoate => Enzyme N6-(lipoyl)lysine. ATP + (R)-Lipoate + Lipoyl-carrier protein E2 <=> Enzyme N6-(lipoyl)lysine + AMP + Diphosphate (R12449, EC 6.3.1.20). Catalysed by lipoate---protein ligase: IPMB12_10125.

Modules complete in this genome:
- Pyruvate oxidation, pyruvate => acetyl-CoA (M00307)
- Lipoic acid biosynthesis, plants and bacteria, octanoyl-ACP => dihydrolipoyl-E2/H (M00881)
